# Pinene, camphor and geraniol degradation - Pseudoalteromonas aliena
KEGG pathway paln00907
Organism: Pseudoalteromonas aliena (Prokaryotes > Bacteria > other Gammaproteobacteria > Pseudoalteromonas)
Genes are placed on KEGG's reference pathway by orthology. The organism may not use every step.
Only part of this genome's gene assignments is listed here.
Class: Metabolism > Metabolism of terpenoids and polyketides

Reactions
* 3-Hydroxy-3-(4-methylpent-3-en-1-yl)glutaryl-CoA => 7-Methyl-3-oxo-6-octenoyl-CoA. 3-Hydroxy-3-(4-methylpent-3-en-1-yl)glutaryl-CoA <=> 7-Methyl-3-oxo-6-octenoyl-CoA + Acetate (R08090, EC 4.1.3.4). Catalysed by hydroxymethylglutaryl-CoA lyase: B0W48_16865.
* 7-Methyl-3-oxo-6-octenoyl-CoA => 5-Methylhex-4-enoyl-CoA. 7-Methyl-3-oxo-6-octenoyl-CoA + CoA <=> 5-Methylhex-4-enoyl-CoA + Acetyl-CoA (R08091, EC 2.3.1.16). Catalysed by acetyl-CoA acyltransferase: B0W48_08245, B0W48_19770.
* (2E)-5-Methylhexa-2,4-dienoyl-CoA => 3-Hydroxy-5-methylhex-4-enoyl-CoA. (2E)-5-Methylhexa-2,4-dienoyl-CoA + H2O <=> 3-Hydroxy-5-methylhex-4-enoyl-CoA (R08093, EC 4.2.1.17). Catalysed by 3-hydroxyacyl-CoA dehydrogenase / enoyl-CoA hydratase / 3-hydroxybutyryl-CoA epimerase: B0W48_19765; 3-hydroxyacyl-CoA dehydrogenase / enoyl-CoA hydratase / 3-hydroxybutyryl-CoA epimerase / enoyl-CoA isomerase: B0W48_08240.
* 3-Hydroxy-5-methylhex-4-enoyl-CoA => 5-Methyl-3-oxo-4-hexenoyl-CoA. 3-Hydroxy-5-methylhex-4-enoyl-CoA + NAD+ <=> 5-Methyl-3-oxo-4-hexenoyl-CoA + NADH + H+ (R08094, EC 1.1.1.35). Catalysed by 3-hydroxyacyl-CoA dehydrogenase / enoyl-CoA hydratase / 3-hydroxybutyryl-CoA epimerase: B0W48_19765; 3-hydroxyacyl-CoA dehydrogenase / enoyl-CoA hydratase / 3-hydroxybutyryl-CoA epimerase / enoyl-CoA isomerase: B0W48_08240.
* 5-Methyl-3-oxo-4-hexenoyl-CoA => 3-Methylcrotonyl-CoA. 5-Methyl-3-oxo-4-hexenoyl-CoA + CoA <=> 3-Methylcrotonyl-CoA + Acetyl-CoA (R08095, EC 2.3.1.16). Catalysed by acetyl-CoA acyltransferase: B0W48_08245, B0W48_19770.
* cis-2-Methyl-5-isopropylhexa-2,5-dienoyl-CoA => 3-Hydroxy-2,6-dimethyl-5-methylene-heptanoyl-CoA. cis-2-Methyl-5-isopropylhexa-2,5-dienoyl-CoA + H2O <=> 3-Hydroxy-2,6-dimethyl-5-methylene-heptanoyl-CoA (R06411, EC 4.2.1.17). Catalysed by 3-hydroxyacyl-CoA dehydrogenase / enoyl-CoA hydratase / 3-hydroxybutyryl-CoA epimerase: B0W48_19765; 3-hydroxyacyl-CoA dehydrogenase / enoyl-CoA hydratase / 3-hydroxybutyryl-CoA epimerase / enoyl-CoA isomerase: B0W48_08240.
* trans-2-Methyl-5-isopropylhexa-2,5-dienoyl-CoA => 3-Hydroxy-2,6-dimethyl-5-methylene-heptanoyl-CoA. trans-2-Methyl-5-isopropylhexa-2,5-dienoyl-CoA + H2O <=> 3-Hydroxy-2,6-dimethyl-5-methylene-heptanoyl-CoA (R06412, EC 4.2.1.17). Catalysed by 3-hydroxyacyl-CoA dehydrogenase / enoyl-CoA hydratase / 3-hydroxybutyryl-CoA epimerase: B0W48_19765; 3-hydroxyacyl-CoA dehydrogenase / enoyl-CoA hydratase / 3-hydroxybutyryl-CoA epimerase / enoyl-CoA isomerase: B0W48_08240.
